Pathway: Quorum sensing - Cobetia sp. AM6
KEGG pathway cobe02024
Organism: Cobetia sp. AM6 (Prokaryotes > Bacteria > other Gammaproteobacteria > Cobetia)
Genes are placed on KEGG's reference pathway by orthology. The organism may not use every step.
Class: Cellular Processes > Cellular community - prokaryotes

Interactions and regulation (reference wiring, genes placed by orthology):
  CLAM6_19510 [qseC] activates CLAM6_19520 [qseB] and CLAM6_04010 [glrR] by phosphorylation.
  CLAM6_19520 [qseB] induces expression of CLAM6_18280 [flhD] and flhC.
  CLAM6_03990 [glrK] activates CLAM6_04010 [glrR] by phosphorylation.
  luxS is linked to R-THMF (relation type not given).

Genes:
  luxS (CLAM6_00060): S-ribosylhomocysteine lyase [K07173; EC 4.4.1.21]
  CLAM6_02240: hypothetical protein [K10912]
  hfq (CLAM6_10690): RNA-binding protein Hfq [K03666]
  CLAM6_06230: anthranilate synthase component I [K01657; EC 4.1.3.27]
  trpG (CLAM6_06240): glutamine amidotransferase [K01658; EC 4.1.3.27]
  aroF-1 (CLAM6_09190): phospho-2-dehydro-3-deoxyheptonate aldolase [K01626; EC 2.5.1.54]
  CLAM6_31340: phospho-2-dehydro-3-deoxyheptonate aldolase [K01626; EC 2.5.1.54]
  CLAM6_19510: two-component sensor histidine kinase [K07645; EC 2.7.13.3]
  CLAM6_19520: DNA-binding response regulator [K07666]
  CLAM6_03990: sensor histidine kinase [K07711; EC 2.7.13.3]
  CLAM6_04010: transcriptional regulator [K07715]
  CLAM6_18280: hypothetical protein [K02403]
  flhC (CLAM6_18270): flagellar transcriptional regulator FlhC [K02402]
  CLAM6_11680: spermidine/putrescine ABC transporter substrate-binding protein [K02055]
  CLAM6_19730: hypothetical protein [K02055]
  CLAM6_11700: polyamine ABC transporter permease [K02053]
  CLAM6_19760: ABC transporter permease [K02053]
  CLAM6_11690: polyamine ABC transporter substrate-binding protein [K02054]
  CLAM6_19750: ABC transporter permease [K02054]
  CLAM6_11670: polyamine-transporting ATPase [K02052]
  CLAM6_19770: ABC transporter ATP-binding protein [K02052]
  braC (CLAM6_19320): leucine-, isoleucine-, valine-, threonine-, and alanine-binding protein [K01999]
  CLAM6_30350: ABC transporter permease [K01999]
  CLAM6_19310: branched-chain amino acid ABC transporter permease [K01997]
  CLAM6_30340: branched-chain amino acid ABC transporter permease [K01997]
  livM (CLAM6_19300): high-affinity branched-chain amino acid ABC transporter permease LivM [K01998]
  CLAM6_30330: branched-chain amino acid ABC transporter permease [K01998]
  braF (CLAM6_19290): high-affinity branched-chain amino acid transport ATP-binding protein BraF [K01995]
  CLAM6_30370: ABC transporter ATP-binding protein [K01995]
  CLAM6_19280: high-affinity branched-chain amino acid transport ATP-binding protein [K01996]
  CLAM6_30360: ABC transporter ATP-binding protein [K01996]
  CLAM6_05490: long-chain-fatty-acid--CoA ligase [K01897; EC 6.2.1.3]
  fadD1 (CLAM6_16680): long-chain-fatty-acid--CoA ligase [K01897; EC 6.2.1.3]
  zur (CLAM6_17340): transcriptional repressor [K09823]
  ribA (CLAM6_00520): GTP cyclohydrolase-2 [K01497; EC 3.5.4.25]
  ribD (CLAM6_26320): riboflavin biosynthesis protein RibD [K11752; EC 3.5.4.26, 1.1.1.193]
  CLAM6_32580: hypothetical protein [K09936]
  CLAM6_32050: peptide ABC transporter substrate-binding protein [K15580]
  CLAM6_32060: peptide ABC transporter substrate-binding protein [K15580]
  oppB (CLAM6_32070): peptide ABC transporter permease [K15581]
  CLAM6_32080: peptide ABC transporter permease [K15582]
  oppD (CLAM6_32090): peptide ABC transporter ATP-binding protein [K10823, K15583]
  CLAM6_13430: ABC transporter substrate-binding protein [K02035]
  CLAM6_15140: ABC transporter substrate-binding protein [K02035]
  dppA (CLAM6_17160): cytochrome c [K02035]
  CLAM6_13410: ABC transporter permease [K02033]
  CLAM6_15150: ABC transporter permease [K02033]
  CLAM6_17150: peptide ABC transporter permease [K02033]
  CLAM6_13400: peptide ABC transporter permease [K02034]
  CLAM6_15160: hypothetical protein [K02034]
  dppC (CLAM6_17140): ABC transporter permease [K02034]
  CLAM6_13390: ABC transporter ATP-binding protein [K02031]
  CLAM6_15170: ABC transporter ATP-binding protein [K02031]
  CLAM6_17130: ABC transporter ATP-binding protein [K02031]
  CLAM6_17120: ABC transporter ATP-binding protein [K02032]
  yidC (CLAM6_35000): membrane protein insertase YidC [K03217]
  secE (CLAM6_33660): protein translocase subunit SecE [K03073]
  CLAM6_01710: hypothetical protein [K03075]
  secY (CLAM6_33330): protein translocase subunit SecY [K03076]
  CLAM6_29340: preprotein translocase subunit YajC [K03210]
  secA (CLAM6_07390): protein translocase subunit SecA [K03070; EC 7.4.2.8]
  CLAM6_31960: hypothetical protein [K03110]
  secB (CLAM6_00350): protein-export protein SecB [K03071]
  ffh (CLAM6_32240): signal recognition particle protein [K03106; EC 3.6.5.4]
